One subsystem of EMBL GEMs Arcobacter skirrowii L403, a genome-scale metabolic model of Arcobacter skirrowii L403: 3 reactions and 3 genes.
The model file names no subsystems; reactions are grouped by the subsystem or pathway that their identifiers have in BiGG, VMH, KEGG or MetaCyc, so a group may be only a fragment of its pathway.

1. DCMP deaminase, EC 3.5.4.12
   DCMP + H+ + H2O ⇌ DUMP + Ammonium  (cytosol)
   Genes: WP_066160663.1

2. Thymidylate synthase (FAD dependent), EC 2.1.1.148
   DUMP + H+ + 5,10-Methylenetetrahydrofolate + NADPH → DTMP + NADP+ + 5,6,7,8-Tetrahydrofolate  (cytosol)
   Genes: WP_066409392.1

3. Pyruvate kinase(5), EC 2.7.1.40
   H+ + IDP + Phosphoenolpyruvate → ITP + Pyruvate  (cytosol)
   Genes: WP_066409138.1

Genes: WP_066160663.1, WP_066409138.1, WP_066409392.1

Subsystem: Pyrimidine metabolism